(R)-pantothenate biosynthesis in Lentilactobacillus parafarraginis F0439

Class: Cofactor biosynthesis. Proteins placed by automatic annotation (unreviewed entries).

Sub-pathway: (R)-pantoate from 3-methyl-2-oxobutanoate
Step 2 of 2: 2-dehydropantoate 2-reductase (EC 1.1.1.169). Genes: HMPREF9103_00552 (G9ZLF4), HMPREF9103_00841 (G9ZM93), HMPREF9103_01581 (G9ZPC7)
  (R)-pantoate + NADP(+) = 2-dehydropantoate + NADPH + H(+) [RHEA:16233]
